UMP biosynthesis via de novo pathway in Saccharopolyspora dendranthemae

Class: Pyrimidine metabolism. Proteins placed by automatic annotation (unreviewed entries).

Sub-pathway: (S)-dihydroorotate from bicarbonate
Step 1 of 3: carbamoyl-phosphate synthase (glutamine-hydrolyzing) (EC 6.3.5.5); glutaminase (EC 3.5.1.2). Genes: carA (FHU35_111005, A0A561V9T7)
  hydrogencarbonate + L-glutamine + 2 ATP + H2O = carbamoyl phosphate + L-glutamate + 2 ADP + phosphate + 2 H(+) [RHEA:18633]
  L-glutamine + H2O = L-glutamate + NH4(+) [RHEA:15889]
Step 1 of 3: carbamoyl-phosphate synthase (glutamine-hydrolyzing) (EC 6.3.5.5); carbamoyl-phosphate synthase (ammonia) (EC 6.3.4.16). Genes: carB (FHU35_111004, A0A561V9T6)
  hydrogencarbonate + L-glutamine + 2 ATP + H2O = carbamoyl phosphate + L-glutamate + 2 ADP + phosphate + 2 H(+) [RHEA:18633]
  hydrogencarbonate + NH4(+) + 2 ATP = carbamoyl phosphate + 2 ADP + phosphate + 2 H(+) [RHEA:18029]
Step 2 of 3: aspartate carbamoyltransferase (EC 2.1.3.2). Genes: pyrB (FHU35_111008, A0A561V9T9)
  carbamoyl phosphate + L-aspartate = N-carbamoyl-L-aspartate + phosphate + H(+) [RHEA:20013]
Step 3 of 3: dihydroorotase (EC 3.5.2.3). Genes: pyrC (FHU35_111007, A0A561V9V5)
  (S)-dihydroorotate + H2O = N-carbamoyl-L-aspartate + H(+) [RHEA:24296]

Sub-pathway: UMP from orotate
Step 1 of 2: orotate phosphoribosyltransferase (EC 2.4.2.10). Genes: pyrE (FHU35_13460, A0A561U5X0)
  orotidine 5'-phosphate + diphosphate = orotate + 5-phospho-alpha-D-ribose 1-diphosphate [RHEA:10380]
Step 2 of 2: orotidine-5'-phosphate decarboxylase (EC 4.1.1.23). Genes: pyrF (FHU35_111003, A0A561V9Z5)
  orotidine 5'-phosphate + H(+) = UMP + CO2 [RHEA:11596]

Not placed at a step:
Other members. Genes: FHU35_11910 (A0A561V9I7)
